Organism: Geomonas silvestris. Proteins placed by automatic annotation (unreviewed entries).

Member: trehalose-phosphatase (EC 3.1.3.12). Genes: otsB (GMST_05840, A0A6V8MF38)
  alpha,alpha-trehalose 6-phosphate + H2O = alpha,alpha-trehalose + phosphate [RHEA:23420]
Other members. Genes: GMST_12130 (A0A6V8MFW9), GMST_27740 (A0A6V8MLD2)

Pathway: trehalose biosynthesis (glycan biosynthesis) in Geomonas silvestris.
